Organism: Fusarium tricinctum. Proteins placed by automatic annotation (unreviewed entries).

Sub-pathway: L-leucine from 3-methyl-2-oxobutanoate
Step 2 of 4: 3-isopropylmalate dehydratase (EC 4.2.1.33). Genes: BKA59DRAFT_261116 (A0A8K0W8H2)
  (2R,3S)-3-isopropylmalate = (2S)-2-isopropylmalate [RHEA:32287]

Pathway: L-leucine biosynthesis (amino-acid biosynthesis) in Fusarium tricinctum.
